Glycosylphosphatidylinositol-anchor biosynthesis in Streptomyces klenkii

Class: Glycolipid biosynthesis. Proteins placed by automatic annotation (unreviewed entries).

Other members. Genes: D7231_31135 (A0A3B0AQ04), D7231_28970 (A0A3B0ATJ5), D7231_25610 (A0A3B0AYN3), D7231_10305 (A0A3B0BMW0)
